# Pertussis - Mus musculus (house mouse)
KEGG pathway mmu05133
Organism: Mus musculus (house mouse) (Eukaryotes > Animals > Mammals > Rodents)
Class: Human Diseases > Infectious disease: bacterial

Pertussis, also known as whooping cough, is an acute respiratory infectious disease caused by a bacteria called Bordetella Pertussis. The characteristic symptoms are paroxysmal cough, inspiratory wheezing and post-tussive vomiting. Following the inhalation of respiratory secretions from an infected individual, bacteria enter the upper respiratory tract and adhere to epithelial cells. Several adhesion factors have been implicated: the filamentous hemagglutinin (FHA), fimbriae, and pertactin (Prn). Pertussis toxin (Ptx) and adenylate cyclase toxin (ACT) have been identified so far as major protein toxins of B. pertussis. PTX is a hexameric AB5-type exotoxin. Catalytic A subunit catalyzes the ADP-ribosylation of the Gi subunits of the heterotrimeric G protein, then inhibits multiple downstream pathways. ACT is able to penetrate the cytoplasmic membrane of host cells and becomes activated through the cleavage and the binding of calmodulin (CaM). Activated ACT converts ATP to cyclic AMP and subverts cellular signaling pathways.

## Interactions and regulation
* Key: -> activation, -| inhibition, => induced expression, =| repressed expression, --- binding, -+- dissociation, ..> indirect effect, -/- lost interaction, ... state change.
* ATP is linked to Rhoa/4930544G11Rik (relation type not given)
* Rhoa/4930544G11Rik -> Cfl1/Cfl2 (indirect effect)
* Potassium cation is linked to the complex of Casp1 + Nlrp3 + Pycard (relation type not given)
* the complex of Casp1 + Nlrp3 + Pycard -> Il1b
* 3',5'-Cyclic AMP is linked to Mapk11 group (Mapk11, Mapk13, Mapk14, Mapk12) and Mapk1/Mapk3 (relation type not given)
* Mapk11 group -> Fos/Jun (phosphorylation)
* Mapk1/Mapk3 -> Fos/Jun (phosphorylation)
* Serping1 -| the complex of C1ra/C1rb + C1s2/C1s1 + C1qa/C1qb/C1qc
* the complex of C1ra/C1rb + C1s2/C1s1 + C1qa/C1qb/C1qc -> the complex of C4b/C4a + C2
* the complex of C4b/C4a + C2 -> C3; Hc (indirect effect)
* C4bp/Zp3r -| C4b/C4a
* Irf1 => Il12a/Il12b
* Irf8 => Il12a/Il12b
* Tlr4 -> the complex of Myd88 + Tirap; Ticam2
* Tlr4 -> Mapk1/Mapk3; Gnai1/Gnai2/Gnai3 (phosphorylation, indirect effect)
* Ticam2 -> Ticam1
* Ticam1 -> Irf3 (indirect effect)
* Gnai1/Gnai2/Gnai3 -> Mapk11 group; Mapk10/Mapk8/Mapk9; Mapk1/Mapk3 (phosphorylation, indirect effect)
* Mapk10/Mapk8/Mapk9 -> Fos/Jun (phosphorylation)
* Myd88 -> the complex of Irak1 + Irak4
* the complex of Irak1 + Irak4 -> Traf6
* Traf6 -> Mapk11 group; Mapk10/Mapk8/Mapk9 (phosphorylation, indirect effect)
* Traf6 -> Nfkb1/Rela (indirect effect)
* Nod1 -> Il1a/Il1b (indirect effect)
* Il1a/Il1b -> Nos2 (indirect effect)

## Genes
* Ticam1 (106759): TIR domain-containing adapter molecule 1 [K05842]
* Nod1 (107607): nucleotide-binding oligomerization domain-containing protein 1 [K08727]
* Tirap (117149): toll/interleukin-1 receptor domain-containing adapter protein [K05403]
* Rhoa (11848): transforming protein RhoA precursor [K04513]
* Serping1 (12258): plasma protease C1 inhibitor precursor [K04001]
* C1qa (12259): complement C1q subcomponent subunit A precursor [K03986]
* C1qb (12260): complement C1q subcomponent subunit B precursor [K03987]
* C1qc (12262): complement C1q subcomponent subunit C precursor [K03988]
* C2 (12263): complement C2 preproprotein [K01332; EC 3.4.21.43]
* C3 (12266): complement C3 preproprotein [K03990]
* C4b (12268): complement C4-B precursor [K03989]
* C4bp (12269): C4b-binding protein isoform 1 precursor [K04002]
* Calm1 (12313): calmodulin-1 isoform 2 [K02183]
* Calm2 (12314): calmodulin-2 isoform 1 [K02183]
* Calm3 (12315): calmodulin-3 [K02183]
* Casp1 (12362): caspase-1 [K01370; EC 3.4.22.36]
* Casp3 (12367): caspase-3 [K02187; EC 3.4.22.56]
* Casp7 (12369): caspase-7 precursor [K04397; EC 3.4.22.60]
* Cd14 (12475): monocyte differentiation antigen CD14 precursor [K04391]
* Cfl1 (12631): cofilin-1 [K05765]
* Cfl2 (12632): cofilin-2 [K05765]
* Fos (14281): protein c-Fos [K04379]
* Gnai1 (14677): guanine nucleotide-binding protein G(i) subunit alpha-1 [K04630]
* Gnai2 (14678): guanine nucleotide-binding protein G(i) subunit alpha-2 [K04630]
* Gnai3 (14679): guanine nucleotide-binding protein G(i) subunit alpha-3 [K04630]
* Hc (15139): complement C5 preproprotein [K03994]
* Irf8 (15900): interferon regulatory factor 8 [K10155]
* Il10 (16153): interleukin-10 precursor [K05443]
* Il12a (16159): interleukin-12 subunit alpha isoform 2 precursor [K05406]
* Il12b (16160): interleukin-12 subunit beta precursor [K05425]
* Il1a (16175): interleukin-1 alpha [K04383]
* Il1b (16176): interleukin-1 beta [K04519]
* Irak1 (16179): interleukin-1 receptor-associated kinase 1 isoform 4 [K04730; EC 2.7.11.1]
* Il6 (16193): interleukin-6 isoform 1 precursor [K05405]
* Irf1 (16362): interferon regulatory factor 1 isoform a [K09444]
* Itga5 (16402): integrin alpha-5 isoform 1 preproprotein [K06484]
* Itgam (16409): integrin alpha-M isoform 1 precursor [K06461]
* Itgb1 (16412): integrin beta-1 precursor [K05719]
* Itgb2 (16414): integrin beta-2 isoform 1 precursor [K06464]
* Itgb2l (16415): integrin beta-2-like protein precursor [K06464]
* Jun (16476): transcription factor Jun [K04448]
* Ly96 (17087): lymphocyte antigen 96 isoform A precursor [K05400]
* Myd88 (17874): myeloid differentiation primary response protein MyD88 [K04729]
* Nfkb1 (18033): nuclear factor NF-kappa-B p105 subunit isoform 1 [K02580]
* Nos2 (18126): nitric oxide synthase, inducible isoform a [K13241; EC 1.14.13.39]
* Mapk11 (19094): mitogen-activated protein kinase 11 [K04441; EC 2.7.11.24]
* Rela (19697): transcription factor p65 isoform 1 [K04735]
* Cxcl5 (20311): C-X-C motif chemokine 5 precursor [K05506]
* Sftpa1 (20387): pulmonary surfactant-associated protein A precursor [K10067]
* Nlrp3 (216799): NACHT, LRR and PYD domains-containing protein 3 [K12800]
* Tlr4 (21898): toll-like receptor 4 precursor [K10160]
* Tnf (21926): tumor necrosis factor isoform 1 [K03156]
* Traf6 (22034): TNF receptor-associated factor 6 [K03175; EC 2.3.2.27]
* Ticam2 (225471): TIR domain-containing adapter molecule 2 [K05409]
* Zp3r (22789): zona pellucida sperm-binding protein 3 receptor isoform 1 [K04002]
* Mapk1 (26413): mitogen-activated protein kinase 1 [K04371; EC 2.7.11.24]
* Mapk10 (26414): mitogen-activated protein kinase 10 isoform 1 [K04440; EC 2.7.11.24]
* Mapk13 (26415): mitogen-activated protein kinase 13 [K04441; EC 2.7.11.24]
* Mapk14 (26416): mitogen-activated protein kinase 14 isoform 1 [K04441; EC 2.7.11.24]
* Mapk3 (26417): mitogen-activated protein kinase 3 [K04371; EC 2.7.11.24]
* Mapk8 (26419): mitogen-activated protein kinase 8 isoform 1 [K04440; EC 2.7.11.24]
* Mapk9 (26420): mitogen-activated protein kinase 9 isoform beta2 [K04440; EC 2.7.11.24]
* Irak4 (266632): interleukin-1 receptor-associated kinase 4 [K04733; EC 2.7.11.1]
* Mapk12 (29857): mitogen-activated protein kinase 12 isoform 1 [K04441; EC 2.7.11.24]
* C1s2 (317677): complement C1s-1 subcomponent precursor [K01331; EC 3.4.21.42]
* Calm5 (494124): calmodulin 5 [K02183]
* C1s1 (50908): complement C1s-1 subcomponent precursor [K01331; EC 3.4.21.42]
* C1ra (50909): complement C1r-A subcomponent precursor [K01330; EC 3.4.21.41]
* Irf3 (54131): interferon regulatory factor 3 [K05411]
* C4a (625018): complement C4A (Rodgers blood group) [K03989]
* C1rb (667277): complement C1r-B subcomponent precursor [K01330; EC 3.4.21.41]
* Pycard (66824): apoptosis-associated speck-like protein containing a CARD [K12799]
* 4930544G11Rik (67653): ras homolog gene family, member A-like [K04513]
* Calml3 (70405): calmodulin-like protein 3 [K02183]
* Calml4 (75600): calmodulin-like protein 4 isoform a [K02183]
* Calm4 (80796): calmodulin-4 [K02183]
* Il23a (83430): interleukin-23 subunit alpha precursor [K05426]
